# Fatty acid degradation - Basfia succiniciproducens
KEGG pathway bsun00071
Organism: Basfia succiniciproducens (Prokaryotes > Bacteria > other Gammaproteobacteria > Basfia)
Projected from a reference pathway through KEGG orthologs, so not all of it need apply to this organism.
Class: Metabolism > Lipid metabolism

Reactions
Hexadecanoic acid <=> Palmitoyl-CoA. ATP + Hexadecanoic acid + CoA <=> AMP + Palmitoyl-CoA + Diphosphate (R01280, EC 6.2.1.3). Catalysed by long-chain-fatty-acid---CoA ligase: A4G13_04395, A4G13_08270.
Primary alcohol <=> Aldehyde. Primary alcohol + NAD+ <=> Aldehyde + NADH + H+ (R00623, EC 1.1.1.1). Catalysed by S-(hydroxymethyl)glutathione dehydrogenase / alcohol dehydrogenase: A4G13_04520; acetaldehyde dehydrogenase / alcohol dehydrogenase: A4G13_07945; alcohol dehydrogenase: A4G13_06595.
Aldehyde <=> Fatty acid. Aldehyde + NAD+ + H2O <=> Fatty acid + NADH + H+ (R00631, EC 1.2.1.3). Catalysed by aldehyde dehydrogenase (NAD+): A4G13_05210, A4G13_07585.

Modules complete in this genome
beta-Oxidation, acyl-CoA synthesis (M00086)
